Organism: Phenylobacterium soli. Proteins placed by automatic annotation (unreviewed entries).

Sub-pathway: CoA from (R)-pantothenate
Step 1 of 5: pantothenate kinase (EC 2.7.1.33). Genes: coaX (DJ017_13065, A0A328ALD9)
  (R)-pantothenate + ATP = (R)-4'-phosphopantothenate + ADP + H(+) [RHEA:16373]
Step 3 of 5: phosphopantothenoylcysteine decarboxylase (EC 4.1.1.36); phosphopantothenate--cysteine ligase (CTP) (EC 6.3.2.5). Genes: coaBC (DJ017_02630, A0A328AG50)
  N-[(R)-4-phosphopantothenoyl]-L-cysteine + H(+) = (R)-4'-phosphopantetheine + CO2 [RHEA:16793]
  (R)-4'-phosphopantothenate + L-cysteine + CTP = N-[(R)-4-phosphopantothenoyl]-L-cysteine + CMP + diphosphate + H(+) [RHEA:19397]
Step 4 of 5: pantetheine-phosphate adenylyltransferase (EC 2.7.7.3). Genes: coaD (DJ017_14355, A0A328AMN4)
  (R)-4'-phosphopantetheine + ATP + H(+) = 3'-dephospho-CoA + diphosphate [RHEA:19801]
Step 5 of 5: dephospho-CoA kinase (EC 2.7.1.24). Genes: coaE (DJ017_03210, A0A328AGF7)
  3'-dephospho-CoA + ATP = ADP + CoA + H(+) [RHEA:18245]

Pathway: coenzyme A biosynthesis (cofactor biosynthesis) in Phenylobacterium soli.
